XMP biosynthesis via de novo pathway in Desulfosarcina ovata subsp. ovata

Class: Purine metabolism. Proteins placed by automatic annotation (unreviewed entries).

Sub-pathway: XMP from IMP
Step 1 of 1: IMP dehydrogenase (EC 1.1.1.205). Genes: guaB (DSCOOX_01450, A0A5K8A342)
  IMP + NAD(+) + H2O = XMP + NADH + H(+) [RHEA:11708]
